Cysteine biosynthesis in Candidatus Methanoplasma termitum MpT1

Genome GCF_000800805.1 (Thermoplasmatota); 2 of 8 orthologous groups present.

- CysH, Phosphoadenylyl sulfate (PAPS) reductase (COG0175; EC 1.8.4.8): Mpt1_RS03265 (WP_048112109.1, 645 aa), Mpt1_RS04465 (WP_048112557.1, 628 aa)
- CysK, Cysteine synthase (COG0031; EC 2.5.1.47): Mpt1_RS01495 (WP_048111544.1, 301 aa)
Not found in this genome: CysN (COG2895), MET3 (COG2046), CysC (COG0529), CysJ (COG0369), CysI (COG0155), CysE (COG1045)
